Naphthalene degradation - Martelella sp. AD-3
KEGG pathway maad00626
Organism: Martelella sp. AD-3 (Prokaryotes > Bacteria > Alphaproteobacteria > Martelella)
Projected from a reference pathway through KEGG orthologs, so not all of it need apply to this organism.
Class: Metabolism > Xenobiotics biodegradation and metabolism

## Reactions
2-Hydroxychromene-2-carboxylate => trans-o-Hydroxybenzylidenepyruvate. trans-o-Hydroxybenzylidenepyruvate <=> 2-Hydroxychromene-2-carboxylate (R05137, EC 5.99.1.4). Catalysed by 2-hydroxychromene-2-carboxylate isomerase: AZF01_18320.
trans-o-Hydroxybenzylidenepyruvate => Salicylaldehyde. Salicylaldehyde + Pyruvate <=> trans-o-Hydroxybenzylidenepyruvate + H2O (R05136, EC 4.1.2.45). Catalysed by trans-o-hydroxybenzylidenepyruvate hydratase-aldolase: AZF01_18315.
1-Hydroxymethylnaphthalene => 1-Naphthaldehyde. 1-Hydroxymethylnaphthalene + NAD+ <=> 1-Naphthaldehyde + NADH + H+ (R06917, EC 1.1.1.1). Catalysed by S-(hydroxymethyl)glutathione dehydrogenase / alcohol dehydrogenase: AZF01_09050; acetaldehyde dehydrogenase / alcohol dehydrogenase: AZF01_01070.
(2-Naphthyl)methanol => 2-Naphthaldehyde. (2-Naphthyl)methanol + NAD+ <=> 2-Naphthaldehyde + NADH + H+ (R06927, EC 1.1.1.1). Catalysed by S-(hydroxymethyl)glutathione dehydrogenase / alcohol dehydrogenase: AZF01_09050; acetaldehyde dehydrogenase / alcohol dehydrogenase: AZF01_01070.
